# Flavobacterium psychrophilum FPS-G1

Carbohydrate-active enzymes of this genome, by CAZy family (locus or protein name [GenBank protein]).
Taxonomy ID: 96345
Lineage: cellular organisms; Bacteria; Pseudomonadati; FCB group; Bacteroidota/Chlorobiota group; Bacteroidota; Flavobacteriia; Flavobacteriales; Flavobacteriaceae; Flavobacterium
Glycoside Hydrolases (GH) in 9 proteins; GlycosylTransferases (GT) in 52 proteins; Carbohydrate Esterases (CE) in 4 proteins; Carbohydrate-Binding Modules (CBM) in 6 proteins

GH3 (1): H0H27_04220 [QRE07405.1]
GH5 (1): H0H27_05350 [QRE07604.1]
GH13 (1): H0H27_01600 [QRE06925.1]
GH23 (1): H0H27_08040 [QRE05827.1]
GH23+CBM50+CBM50+CBM50+CBM50 (1): H0H27_00150 [QRE06662.1]
GH25 (1): H0H27_10185 [QRE06217.1]
GH73 (1): H0H27_07480 [QRE05720.1]
GH73+CBM50 (1): H0H27_10020 [QRE06185.1]
GH171 (1): H0H27_10960 [QRE06356.1]
GT2 (22): H0H27_06130 [QRE05461.1]; H0H27_10250 [QRE06227.1]; H0H27_00860 [QRE06793.1]; H0H27_10845 [QRE06340.1]; H0H27_07265 [QRE05678.1]; H0H27_11275 [QRE06415.1]; H0H27_10245 [QRE06226.1]; H0H27_07115 [QRE05650.1]; H0H27_07270 [QRE05679.1]; H0H27_10850 [QRE06341.1]; H0H27_03360 [QRE07244.1]; H0H27_06175 [QRE05470.1]; H0H27_01105 [QRE06838.1]; H0H27_05365 [QRE07607.1]; H0H27_12400 [QRE06620.1]; H0H27_10300 [QRE06236.1]; H0H27_06140 [QRE05463.1]; H0H27_10315 [QRE06239.1]; H0H27_10295 [QRE06235.1]; H0H27_04770 [QRE07493.1]; H0H27_01830 [QRE06968.1]; H0H27_10420 [QRE06257.1]
GT4 (10): H0H27_06160 [QRE05467.1]; H0H27_04240 (BshA) [QRE07408.1]; H0H27_07955 [QRE05811.1]; H0H27_10230 [QRE06223.1]; H0H27_10395 [QRE06253.1]; H0H27_07280 [QRE05681.1]; H0H27_10225 [QRE06222.1]; H0H27_10255 [QRE06228.1]; H0H27_06125 [QRE05460.1]; H0H27_10305 [QRE06237.1]
GT5 (1): H0H27_00590 (fragment) [QRE06745.1]
GT9 (1): H0H27_12365 [QRE07835.1]
GT19 (1): H0H27_11645 (LpxB) [QRE06486.1]
GT28 (2): MurG, partial (fragment) [QED41603.1]; H0H27_08255 (MurG) [QRE05867.1]
GT30 (1): H0H27_09365 [QRE06064.1]
GT51 (4): H0H27_11160 (PbpC) [QRE06395.1]; H0H27_11745 (MtgA) [QRE06501.1]; H0H27_00180 [QRE06668.1]; H0H27_00545 [QRE06736.1]
GT119 (2): H0H27_12115 [QRE06570.1]; H0H27_08260 [QRE05868.1]
GTnc (8): H0H27_02410 [QRE07076.1]; H0H27_06955 [QRE05620.1]; H0H27_10285 [QRE06233.1]; H0H27_05345 [QRE07603.1]; H0H27_10320 [QRE06240.1]; H0H27_09560 [QRE06100.1]; H0H27_04145 (fragment) [QRE07759.1]; H0H27_07285 [QRE05682.1]
CE4 (2): H0H27_11305 [QRE06421.1]; H0H27_01540 [QRE06917.1]
CE11 (1): H0H27_05160 [QRE07567.1]
CE14 (1): H0H27_03705 (Bshb1) [QRE07307.1]
CBM50 (1): H0H27_10750 (LysM) [QRE06322.1]
CBM50+CBM50+CBM50 (2): H0H27_07435 [QRE05711.1]; H0H27_10085 [QRE06197.1]
CBM50+CBM50+CBM50+CBM50 (1): H0H27_07440 [QRE05712.1]